[NiFe] hydrogenase maturation in Propionispira arboris

Class: Protein modification. Proteins placed by automatic annotation (unreviewed entries).

Member. Genes: SAMN05660742_12825 (A0A1H7DBC0)
  C-terminal L-cysteinyl-[HypE protein] + carbamoyl phosphate + ATP + H2O = C-terminal S-carboxamide-L-cysteinyl-[HypE protein] + AMP + phosphate + diphosphate + H(+) [RHEA:55636]
